GMP biosynthesis in Slackia equolifaciens

Class: Purine metabolism. Proteins placed by automatic annotation (unreviewed entries).

Sub-pathway: GMP from XMP (L-Gln route)
Step 1 of 1: GMP synthase (glutamine-hydrolyzing) (EC 6.3.5.2). Genes: guaA (DMP06_06115, A0A3N0AZC9)
  XMP + L-glutamine + ATP + H2O = GMP + L-glutamate + AMP + diphosphate + 2 H(+) [RHEA:11680]
